MapMan bin: RNA biosynthesis > DNA-dependent RNA polymerase (Pol) complexes > Pol II catalytic components > subunit 1
Species: Lactuca sativa
Database: MapMan bin assignment (PLAZA 5.0)
Identifier: 15.1.2.1
Parent bin: RNA biosynthesis > DNA-dependent RNA polymerase (Pol) complexes > Pol II catalytic components

Genes assigned to this bin (1):
- Lsat_1_v5_gn_1_12220
